A KEGG organism pathway
Organism: Spiroplasma chinense (Prokaryotes > Bacteria > Mycoplasmatota > Spiroplasma)
The steps and any description are KEGG's general ones. This genome's genes are matched to them by orthology.

## Reactions
- L-Selenocysteine => L-Alanine + Hydrogen selenide. L-Selenocysteine + Reduced acceptor <=> Hydrogen selenide + L-Alanine + Acceptor (R03599, EC 4.4.1.16). Catalysed by cysteine desulfurase / selenocysteine lyase: sufS (SCHIN_v1c09450).
- Hydrogen selenide => Selenophosphoric acid. ATP + Hydrogen selenide + H2O <=> AMP + Selenophosphoric acid + Orthophosphate (R03595, EC 2.7.9.3). Catalysed by selenide, water dikinase: selD (SCHIN_v1c02110).
- L-Seryl-tRNA(Sec) + Selenophosphoric acid => L-Selenocysteinyl-tRNA(Sec). L-Seryl-tRNA(Sec) + Selenophosphoric acid <=> L-Selenocysteinyl-tRNA(Sec) + Orthophosphate (R08219, EC 2.9.1.1). Catalysed by L-seryl-tRNA(Ser) seleniumtransferase: selA (SCHIN_v1c02100).
- L-Selenocystathionine => Selenohomocysteine. L-Selenocystathionine + H2O <=> Selenohomocysteine + Ammonia + Pyruvate (R04941, EC 4.4.1.13). Catalysed by cysteine-S-conjugate beta-lyase: patB (SCHIN_v1c04500).
- Selenohomocysteine => L-Selenomethionine. Selenohomocysteine + 5-Methyltetrahydropteroyltri-L-glutamate <=> L-Selenomethionine + Tetrahydropteroyltri-L-glutamate (R09365, EC 2.1.1.14). Catalysed by 5-methyltetrahydropteroyltriglutamate--homocysteine methyltransferase: metE (SCHIN_v1c03260).
- L-Selenomethionine => Selenomethionyl-tRNA(Met). ATP + L-Selenomethionine + tRNA(Met) <=> AMP + Diphosphate + Selenomethionyl-tRNA(Met) (R04773, EC 6.1.1.10). Catalysed by methionyl-tRNA synthetase: metS (SCHIN_v1c12050).
- Selenite => Hydrogen selenide. Hydrogen selenide + 3 NADP+ + 3 H2O <=> Selenite + 3 NADPH + 5 H+ (R03596, EC 1.8.1.9). Catalysed by thioredoxin reductase (NADPH): trxB (SCHIN_v1c01040).
- Methylselenic acid => Methaneselenol. 2 NADPH + 2 H+ + Methylselenic acid <=> 2 NADP+ + 2 H2O + Methaneselenol (R09372, EC 1.8.1.9). Catalysed by thioredoxin reductase (NADPH): trxB.

Name of this pathway: Selenocompound metabolism - Spiroplasma chinense
KEGG pathway schi00450
Class: Metabolism > Metabolism of other amino acids
